One subsystem of 2127028.3 (emmamglass/ProbioticsAndWomensHealth), a genome-scale metabolic model of Candidatus Ornithobacterium hominis: 9 reactions and 11 genes.
The model file names no subsystems; reactions are grouped by the subsystem or pathway that their identifiers have in BiGG, VMH, KEGG or MetaCyc, so a group may be only a fragment of its pathway.
Gene identifiers with a prefix, such as bcad:DBX24_03575, appear to be sequence matches in KEGG and can belong to other species.

1. 2-hydroxy-6-ketononotrienedioate hydrolase, EC 3.7.1.-, 3.7.1.14
   2-Hydroxy-6-ketononatrienedioate + H2O => Fumarate + Oxopent-4-enoate + H+  (cytosol)
   Genes: bcad:DBX24_03575 or este:HNV03_09340

2. 2-Hydroxy-6-Oxonona-2,4-Diene-1,9-Dioate Succinylhydrolase, EC 3.7.1.-, 3.7.1.14
   2-Hydroxy-6-oxonona-2,4-diene-1,9-dioate + H2O => Succinate + H+ + Oxopent-4-enoate  (cytosol)
   Genes: bcad:DBX24_03575 or este:HNV03_09340

3. Caffeoyl-CoA O-methyltransferase, EC 2.1.1.104
   S-Adenosyl-L-methionine + Caffeoyl-CoA <=> S-Adenosyl-homocysteine + Feruloyl-CoA + H+  (cytosol)
   Genes: orh:Ornrh_2165

4. Phenylalanine Transaminase, EC 2.6.1.1, 2.6.1.5, 2.6.1.57
   Phenylpyruvate + L-Glutamate <=> L-Phenylalanine + 2-Oxoglutarate  (cytosol)
   Genes: orh:Ornrh_1392 or orh:Ornrh_0800 or mdv:C5Q96_00430

5. 2-phenylacetamide amidohydrolase, EC 3.5.1.4
   2-Phenylacetamide + H2O + H+ <=> NH3 + PACT  (cytosol)
   Genes: lagg:B0E33_10030

6. Phenylacetate-Coa Ligase, EC 6.2.1.30
   PACT + ATP + CoA => Phenylacetyl-CoA + PPi + AMP + 2 H+  (cytosol)
   Genes: dwd:DSCW_47150 or dba:Dbac_1405

7. Phenylacetyl-Coa:Oxygen Oxidoreductase (1,2-Epoxidizing), EC 1.14.13.149
   NADPH + O2 + H+ + Phenylacetyl-CoA => 2-(1,2-Epoxy-1,2-dihydrophenyl)acetyl-CoA + H2O + NADP  (cytosol)
   Genes: sve:SVEN_3616

8. phenylacetyl-CoA:quinone oxidoreductase, EC 1.17.5.1
   2 Chinone + H2O + Phenylacetyl-CoA <=> Phenylglyoxylyl-CoA + 2 Quinol  (cytosol)
   Genes: azo:azo1947

9. phenylglyoxylyl-CoA hydrolase, EC 3.1.2.25
   H2O + Phenylglyoxylyl-CoA => Benzoylformate + CoA + H+  (cytosol)
   Genes: azo:azo1947

Genes: bcad:DBX24_03575, este:HNV03_09340, orh:Ornrh_2165, orh:Ornrh_1392, orh:Ornrh_0800, mdv:C5Q96_00430, dwd:DSCW_47150, dba:Dbac_1405, lagg:B0E33_10030, sve:SVEN_3616, azo:azo1947

Subsystem: Phenylalanine metabolism